MapMan bin: Cellular respiration > oxidative phosphorylation > NADH dehydrogenase complex > non-core modules > beta subcomplex > component NDUFB7
Species: Carpinus fangiana
Database: MapMan bin assignment (PLAZA 5.0)
Identifier: 2.4.1.4.2.5
Parent bin: Cellular respiration > oxidative phosphorylation > NADH dehydrogenase complex > non-core modules > beta subcomplex

Genes assigned to this bin (1):
- Cfa015074
